One subsystem of EMBL GEMs Meiothermus rufus DSM 22234, a genome-scale metabolic model of Meiothermus rufus DSM 22234: 20 reactions and 27 genes.
The model file names no subsystems; reactions are grouped by the subsystem or pathway that their identifiers have in BiGG, VMH, KEGG or MetaCyc, so a group may be only a fragment of its pathway.

reaction | equation | compartment | EC | gene rule | PMID
Enolase | D-Glycerate 2-phosphate <=> H2O + Phosphoenolpyruvate | cytosol | 4.2.1.11 | WP_027882346.1 | -
Pyruvate kinase | ADP + H+ + Phosphoenolpyruvate => ATP + Pyruvate | cytosol | 2.7.1.40 | WP_027881976.1 or WP_027882347.1 | -
Pyruvate dehydrogenase | CoA + NAD+ + Pyruvate => Acetyl-CoA + CO2 + NADH | cytosol | 2.3.1.12 | WP_027881207.1 and WP_027881208.1 and WP_027881598.1 | -
Pyruvate-ferredoxin oxidoreductase | CoA + Pyruvate + 2 Oxidized ferredoxin => Acetyl-CoA + CO2 + H+ + 2 Reduced ferredoxin | cytosol | 1.2.7.1, 1.2.7.11 | - | -
Phosphoenolpyruvate synthase | ATP + H2O + Pyruvate => AMP + 2 H+ + Phosphoenolpyruvate + Phosphate | cytosol | 2.7.9.2 | WP_027881455.1 | -
Glycine-cleavage complex | NAD+ + Dihydrolipolprotein => H+ + NADH + Lipoylprotein | cytosol | 1.8.1.4 | WP_027881598.1 | -
Hexokinase (D-glucose:ATP) | ATP + D-Glucose => ADP + D-Glucose 6-phosphate + H+ | cytosol | 2.7.1.2 | WP_027883246.1 or WP_027883342.1 | -
Glucose-6-phosphate isomerase | D-Glucose 6-phosphate <=> D-Fructose 6-phosphate | cytosol | 5.3.1.9 | WP_027882313.1 | -
Phosphofructokinase | ATP + D-Fructose 6-phosphate => ADP + D-Fructose 1,6-bisphosphate + H+ | cytosol | 2.7.1.11 | WP_027881177.1 | -
Fructose-bisphosphate aldolase | D-Fructose 1,6-bisphosphate <=> Dihydroxyacetone phosphate + Glyceraldehyde 3-phosphate | cytosol | 4.1.2.13 | WP_027881266.1 or WP_027881454.1 | -
Triose-phosphate isomerase | Dihydroxyacetone phosphate <=> Glyceraldehyde 3-phosphate | cytosol | 5.3.1.1 | WP_027881323.1 or WP_027882579.1 | -
Glyceraldehyde-3-phosphate dehydrogenase | Glyceraldehyde 3-phosphate + NAD+ + Phosphate <=> 3-Phospho-D-glyceroyl phosphate + H+ + NADH | cytosol | 1.2.1.59 | WP_027881322.1 | -
Glyceraldehyde-3-phosphate dehydrogenase (NAD(P)+) (phosphorylating) | 3-Phospho-D-glyceroyl phosphate + H+ + NADPH => Glyceraldehyde 3-phosphate + NADP+ + Phosphate | cytosol | 1.2.1.59 | WP_027881322.1 | -
Phosphoglycerate kinase | 3-Phospho-D-glycerate + ATP <=> 3-Phospho-D-glyceroyl phosphate + ADP | cytosol | 2.7.2.3 | WP_027881323.1 | -
Fructose-bisphosphatase | D-Fructose 1,6-bisphosphate + H2O => D-Fructose 6-phosphate + Phosphate | cytosol | 3.1.3.11 | WP_027882790.1 or WP_084640341.1 | -
PEPCK re | GTP + Oxaloacetate => CO2 + GDP + Phosphoenolpyruvate | cytosol | 4.1.1.32 | WP_027882365.1 | -
Phosphoglycerate mutase | D-Glycerate 2-phosphate <=> 3-Phospho-D-glycerate | cytosol | 5.4.2.12 | WP_027881259.1 or WP_027881787.1 or WP_027882780.1 or WP_027883143.1 | -
Glycogen phosphorylase | Glycogen + Phosphate => D-Glucose 1-phosphate | cytosol | - | WP_027882796.1 | -
Glucose-1-phosphate adenylyltransferase | ATP + D-Glucose 1-phosphate + H+ => ADPglucose + Diphosphate | cytosol | 2.7.7.27 | WP_027881342.1 | -
Glycogen synthase (ADPGlc) | ADPglucose => ADP + Glycogen + H+ | cytosol | 2.4.1.21 | WP_027882900.1 or WP_036271052.1 | -

Subsystem: Glycolysis / Gluconeogenesis